Pathway: Nucleocytoplasmic transport - Zingiber officinale (ginger)
KEGG pathway zof03013
Organism: Zingiber officinale (ginger) (Eukaryotes > Plants > Monocots > Ginger family)
Projected from a reference pathway through KEGG orthologs, so not all of it need apply to this organism.
Class: Genetic Information Processing > Translation

Genes
- 121970433: elongation factor 1-alpha-like [K03231]
- 121975510: elongation factor 1-alpha-like [K03231]
- 121980444: elongation factor 1-alpha-like [K03231]
- 121984351: elongation factor 1-alpha-like [K03231]
- 121988515: elongation factor 1-alpha [K03231]
- 121988575: elongation factor 1-alpha-like [K03231]
- 121989190: elongation factor 1-alpha-like isoform X1 [K03231]
- 121997390: elongation factor 1-alpha [K03231]
- 121997452: elongation factor 1-alpha-like [K03231]
- 121998137: elongation factor 1-alpha-like [K03231]
- 122002999: elongation factor 1-alpha [K03231]
- 122007250: elongation factor 1-alpha-like [K03231]
- 122042109: elongation factor 1-alpha-like [K03231]
- 122046636: elongation factor 1-alpha-like [K03231]
- 122052163: elongation factor 1-alpha-like [K03231]
- 122056653: elongation factor 1-alpha-like [K03231]
- 121992022: 60S ribosomal export protein NMD3-like [K07562]
- 121995938: 60S ribosomal export protein NMD3-like [K07562]
- 121976048: GTP-binding nuclear protein Ran-3-like [K07936]
- 121979240: GTP-binding nuclear protein Ran1A-like [K07936]
- 121981207: GTP-binding nuclear protein Ran-3 [K07936]
- 121983891: GTP-binding nuclear protein Ran1A-like [K07936]
- 121985081: GTP-binding nuclear protein Ran-3 [K07936]
- 122001779: GTP-binding nuclear protein Ran1B-like [K07936]
- 122011827: GTP-binding nuclear protein Ran-3 [K07936]
- 122016745: GTP-binding nuclear protein Ran-3 [K07936]
- 122034897: GTP-binding nuclear protein Ran-3-like [K07936]
- 122040572: GTP-binding nuclear protein Ran1A-like [K07936]
- 121997553: nuclear-pore anchor-like [K09291]
- 122019851: nuclear-pore anchor-like [K09291]
- 121989844: DEAD-box ATP-dependent RNA helicase 15-like isoform X1 [K12812; EC 5.6.2.7]
- 121998803: DEAD-box ATP-dependent RNA helicase 15-like isoform X1 [K12812; EC 5.6.2.7]
- 122051473: DEAD-box ATP-dependent RNA helicase 15 [K12812; EC 5.6.2.7]
- 122056010: DEAD-box ATP-dependent RNA helicase 15 [K12812; EC 5.6.2.7]
- 121981710: uncharacterized protein LOC121981710 [K12875]
- 121985578: uncharacterized protein LOC121985578 [K12875]
- 122010300: histone acetyltransferase KAT6A-like [K12875]
- 122016612: apoptotic chromatin condensation inducer in the nucleus-like [K12875]
- 121971673: RNA-binding protein Y14A-like [K12876]
- 121975982: RNA-binding protein Y14A-like [K12876]
- 122002328: RNA-binding protein Y14A-like [K12876]
- 122006587: RNA-binding protein Y14A-like [K12876]
- 122027385: RNA-binding protein Y14A-like [K12876]
- 122029810: RNA-binding protein Y14A-like [K12876]
- 122030863: RNA-binding protein Y14A-like [K12876]
- 122033307: RNA-binding protein Y14A-like [K12876]
- 121980891: protein mago nashi homolog [K12877]
- 121984777: protein mago nashi homolog [K12877]
- 121967090: THO complex subunit 1-like isoform X1 [K12878]
- 122052282: THO complex subunit 1-like [K12878]
- 121971876: THO complex subunit 2-like isoform X1 [K12879]
- 121976916: THO complex subunit 2-like isoform X1 [K12879]
- 122018986: THO complex subunit 3-like [K12880]
- 122025161: THO complex subunit 3 [K12880]
- 121980385: THO complex subunit 4A-like [K12881]
- 121982367: THO complex subunit 4D-like [K12881]
- 121984286: THO complex subunit 4A-like [K12881]
- 121986256: THO complex subunit 4D-like [K12881]
- 121986768: THO complex subunit 4A-like [K12881]
- 122003045: THO complex subunit 4B-like [K12881]
- 122004603: THO complex subunit 4B-like [K12881]
- 122007300: THO complex subunit 4B-like [K12881]
- 122010634: THO complex subunit 4A-like [K12881]
- 122018647: THO complex subunit 4D-like isoform X1 [K12881]
- 122022445: THO complex subunit 4D-like isoform X1 [K12881]
- 122040838: THO complex subunit 4A-like [K12881]
- 122043578: THO complex subunit 4A-like [K12881]
- 122044320: THO complex subunit 4A-like [K12881]
- 122045354: THO complex subunit 4A-like [K12881]
- 122048183: THO complex subunit 4A-like [K12881]
- 122048457: THO complex subunit 4A-like [K12881]
- 122055029: THO complex subunit 4A-like [K12881]
- 121972938: nuclear cap-binding protein subunit 1-like [K12882]
- 122031748: nuclear cap-binding protein subunit 1-like [K12882]
- 122031753: nuclear cap-binding protein subunit 1-like [K12882]
- 122010223: nuclear cap-binding protein subunit 2-like [K12883]
- 122016393: nuclear cap-binding protein subunit 2-like [K12883]
- 121970322: eukaryotic initiation factor 4A-III homolog B-like [K13025; EC 5.6.2.7]
- 121975410: eukaryotic initiation factor 4A-III homolog B-like [K13025; EC 5.6.2.7]
- 121975887: eukaryotic initiation factor 4A-III homolog B-like [K13025; EC 5.6.2.7]
- 122002214: eukaryotic initiation factor 4A-III homolog B [K13025; EC 5.6.2.7]
- 122006477: eukaryotic initiation factor 4A-III homolog B [K13025; EC 5.6.2.7]
- 122007005: pinin-like [K13114]
- 121986258: THO complex subunit 5A-like [K13174]
- 122012437: THO complex subunit 6-like [K13175]
- 122014720: THO complex subunit 6-like [K13175]
- 122042243: protein transport protein SEC13 homolog B-like [K14004]
- 122046773: protein transport protein SEC13 homolog B-like [K14004]
- 122020155: exportin-T-like [K14288]
- 122021274: exportin-T-like [K14288]
- 122023361: exportin-T-like isoform X1 [K14288]
- 122023408: exportin-T-like isoform X1 [K14288]
- 122009372: protein HASTY 1-like [K14289]
- 122009374: protein HASTY 1-like [K14289]
- 122015844: protein HASTY 1-like isoform X1 [K14289]
- 122015845: protein HASTY 1-like isoform X1 [K14289]
- 121980273: protein EXPORTIN 1A-like [K14290]
- 121984184: protein EXPORTIN 1A-like isoform X1 [K14290]
- 122015620: protein EXPORTIN 1A-like [K14290]
- 122040766: protein EXPORTIN 1A-like [K14290]
- 122040768: protein EXPORTIN 1A-like [K14290]
- 122045293: protein EXPORTIN 1A-like [K14290]
- 122045294: protein EXPORTIN 1A-like [K14290]
- 121970804: importin subunit beta-1-like [K14293]
- 121970818: importin subunit beta-1-like [K14293]
- 121971441: importin subunit beta-1-like [K14293]
- 121976211: importin subunit beta-1-like [K14293]
- 121979224: importin subunit beta-1-like [K14293]
- 121983876: importin subunit beta-1-like [K14293]
- 122012875: importin subunit beta-1-like [K14293]
- 122015555: importin subunit beta-1-like [K14293]
- 122029216: importin subunit beta-1-like [K14293]
- 122029223: importin subunit beta-1-like [K14293]
- 121980596: partner of Y14 and mago-like [K14294]
- 122040792: uncharacterized protein LOC122040792 [K14294]
- 121974691: nuclear pore complex protein NUP96-like isoform X1 [K14297]
- 121988645: nuclear pore complex protein NUP98A-like isoform X1 [K14297]
- 121989850: nuclear pore complex protein NUP96-like isoform X1 [K14297]
- 122007363: nuclear pore complex protein NUP98A-like [K14297]
- 122012172: protein SEH1-like [K14299]
- 122017551: protein SEH1-like [K14299]
- 122037371: nuclear pore complex protein Nup107 [K14301]
- 121976093: nuclear pore complex protein NUP160-like [K14303]
- 121983839: nuclear pore complex protein NUP85-like [K14304]
- 122016233: nuclear pore complex protein NUP58-like [K14307]
- 122045552: nuclear pore complex protein NUP54-like [K14308]
- 122016720: nuclear pore complex protein Nup188 [K14311]
- 121975643: nuclear pore complex protein NUP35-like [K14313]
- 121985071: nuclear pore complex protein GP210-like isoform X1 [K14314]
- 122002970: RAN GTPase-activating protein 1-like [K14319]
- 122007224: RAN GTPase-activating protein 1-like [K14319]
- 122017664: serine/arginine-rich splicing factor SR45-like [K14325]
- 122049334: serine/arginine-rich splicing factor SR45-like [K14325]
- 121981111: regulator of nonsense transcripts 1 homolog [K14326; EC 5.6.2.5, 5.6.2.3]
- 121984998: regulator of nonsense transcripts 1 homolog [K14326; EC 5.6.2.5, 5.6.2.3]
- 122001677: regulator of nonsense transcripts 1 homolog isoform X1 [K14326; EC 5.6.2.5, 5.6.2.3]
- 122005972: regulator of nonsense transcripts 1 homolog isoform X1 [K14326; EC 5.6.2.5, 5.6.2.3]
- 121967293: importin subunit alpha-1b-like [K15042]
- 121988571: importin subunit alpha-2-like isoform X1 [K15042]
- 121991977: importin subunit alpha-1b-like [K15042]
- 121997448: importin subunit alpha-2-like isoform X1 [K15042]
- 122007285: importin subunit alpha-2-like [K15042]
- 122055477: importin subunit alpha-1b-like [K15042]
- 121967539: transportin MOS14-like [K15436]
- 122007920: transportin MOS14-like [K15436]
- 122015733: transportin MOS14-like [K15436]
- 122052767: transportin MOS14-like isoform X1 [K15436]
- 122019959: DEAD-box ATP-dependent RNA helicase 38-like [K18655; EC 5.6.2.7]
- 122023760: DEAD-box ATP-dependent RNA helicase 38-like [K18655; EC 5.6.2.7]
- 122041649: transportin-1-like isoform X1 [K18752]
- 122046175: transportin-1-like isoform X1 [K18752]
- 122053873: transportin-1-like [K18752]
- 121971750: importin-4-like [K20221]
- 121975903: importin-4-like isoform X1 [K20221]
- 121971962: importin-5-like [K20222]
- 121976988: importin-5-like [K20222]
- 122051055: importin-5-like [K20222]
- 122055637: importin-5-like [K20222]
- 121970205: importin beta-like SAD2 [K20223]
- 121975288: importin beta-like SAD2 [K20223]
- 122008207: importin beta-like SAD2 isoform X1 [K20223]
- 122015003: importin beta-like SAD2 isoform X1 [K20223]
- 122017145: importin beta-like SAD2 isoform X1 [K20223]
- 122048735: importin beta-like SAD2 isoform X1 [K20223]
- 121975077: importin-9 isoform X1 [K20224]
- 121971759: uncharacterized protein LOC121971759 [K20724]
- 121975894: uncharacterized protein LOC121975894 [K20724]
- 122002222: uncharacterized protein LOC122002222 [K20724]
- 122006482: uncharacterized protein LOC122006482 [K20724]
- 122006484: uncharacterized protein LOC122006484 [K20724]
